Histidine biosynthesis in Pleurocapsa PCC 7327

Genome GCF_000317025.1 (Cyanobacteriota); 9 of 11 orthologous groups present.

- PrsA, Phosphoribosylpyrophosphate synthetase (COG0462; EC 2.7.6.1): PLE7327_RS07725 (WP_015143295.1, 311 aa), PLE7327_RS15045 (WP_015144668.1, 330 aa)
- HisG, ATP phosphoribosyltransferase (COG0040; EC 2.4.2.17): PLE7327_RS22180 (WP_015146000.1, 214 aa)
- HisI2, Phosphoribosyl-ATP pyrophosphohydrolase (COG0140; EC 3.6.1.31): PLE7327_RS16555 (WP_015144946.1, 216 aa)
- HisI1, Phosphoribosyl-AMP cyclohydrolase (COG0139; EC 3.5.4.19): PLE7327_RS16555 (WP_015144946.1, 216 aa), PLE7327_RS18545 (WP_015145311.1, 118 aa)
- HisA, Phosphoribosylformimino-5-aminoimidazole carboxamide ribonucleotide (ProFAR) isomerase (COG0106; EC 5.3.1.16): PLE7327_RS14030 (WP_015144467.1, 257 aa)
- HisF, Imidazole glycerol-phosphate, synthase subunit (COG0107; EC 4.3.2.10): PLE7327_RS14230 (WP_015144504.1, 256 aa)
- HisH, Imidazole glycerol-phosphate synthase, glutamine amidotransferase subunit (COG0118; EC 4.3.2.10): PLE7327_RS12485 (WP_015144186.1, 212 aa)
- HisB2, Imidazole glycerol-phosphate dehydratase (COG0131; EC 4.2.1.19): PLE7327_RS16075 (WP_015144859.1, 214 aa)
- HisD, Histidinol dehydrogenase (COG0141; EC 1.1.1.23): PLE7327_RS19245 (WP_015145443.1, 434 aa), PLE7327_RS19840 (WP_015145555.1, 434 aa)
Not found in this genome: HisB1/GmhB (COG0241), HIS2 (COG1387)
